A KEGG organism pathway
Organism: Stutzerimonas degradans (Prokaryotes > Bacteria > other Gammaproteobacteria > Stutzerimonas)
Genes are placed on KEGG's reference pathway by orthology. The organism may not use every step.

Reactions
  UDP-N-acetyl-alpha-D-glucosamine => UDP-N-acetyl-3-(1-carboxyvinyl)-D-glucosamine. Phosphoenolpyruvate + UDP-N-acetyl-alpha-D-glucosamine <=> UDP-N-acetyl-3-(1-carboxyvinyl)-D-glucosamine + Orthophosphate (R00660, EC 2.5.1.7). Catalysed by UDP-N-acetylglucosamine 1-carboxyvinyltransferase: murA (GOM96_14580).
  UDP-N-acetyl-3-(1-carboxyvinyl)-D-glucosamine => UDP-N-acetylmuramate. UDP-N-acetylmuramate + NAD+ <=> UDP-N-acetyl-3-(1-carboxyvinyl)-D-glucosamine + NADH + H+ (R03191, EC 1.3.1.98). Catalysed by UDP-N-acetylmuramate dehydrogenase: murB (GOM96_05135).
  UDP-N-acetylmuramate => UDP-N-acetylmuramoyl-L-alanine. ATP + UDP-N-acetylmuramate + L-Alanine <=> ADP + Orthophosphate + UDP-N-acetylmuramoyl-L-alanine (R03193, EC 6.3.2.8). Catalysed by UDP-N-acetylmuramate--alanine ligase: murC (GOM96_14795).
  UDP-N-acetylmuramoyl-L-alanine => UDP-N-acetylmuramoyl-L-alanyl-D-glutamate. ATP + UDP-N-acetylmuramoyl-L-alanine + D-Glutamate <=> ADP + Orthophosphate + UDP-N-acetylmuramoyl-L-alanyl-D-glutamate (R02783, EC 6.3.2.9). Catalysed by UDP-N-acetylmuramoylalanine--D-glutamate ligase: GOM96_14780.
  UDP-N-acetylmuramoyl-L-alanyl-gamma-D-glutamyl-L-lysine + D-Alanyl-D-alanine => UDPMurNAc(oyl-L-Ala-D-gamma-Glu-L-Lys-D-Ala-D-Ala). ATP + UDP-N-acetylmuramoyl-L-alanyl-gamma-D-glutamyl-L-lysine + D-Alanyl-D-alanine <=> ADP + Orthophosphate + UDPMurNAc(oyl-L-Ala-D-gamma-Glu-L-Lys-D-Ala-D-Ala) (R04573, EC 6.3.2.10). Catalysed by UDP-N-acetylmuramoyl-tripeptide--D-alanyl-D-alanine ligase: murF (GOM96_14770).
  UDPMurNAc(oyl-L-Ala-D-gamma-Glu-L-Lys-D-Ala-D-Ala) + di-trans,poly-cis-Undecaprenyl phosphate => MurAc(oyl-L-Ala-D-gamma-Glu-L-Lys-D-Ala-D-Ala)-diphospho-undecaprenol. UDPMurNAc(oyl-L-Ala-D-gamma-Glu-L-Lys-D-Ala-D-Ala) + di-trans,poly-cis-Undecaprenyl phosphate <=> UMP + MurAc(oyl-L-Ala-D-gamma-Glu-L-Lys-D-Ala-D-Ala)-diphospho-undecaprenol (R05629, EC 2.7.8.13). Catalysed by phospho-N-acetylmuramoyl-pentapeptide-transferase: GOM96_14775.
  MurAc(oyl-L-Ala-D-gamma-Glu-L-Lys-D-Ala-D-Ala)-diphospho-undecaprenol => Undecaprenyl-diphospho-N-acetylmuramoyl-(N-acetylglucosamine)-L-alanyl-gamma-D-glutamyl-L-lysyl-D-alanyl-D-alanine. MurAc(oyl-L-Ala-D-gamma-Glu-L-Lys-D-Ala-D-Ala)-diphospho-undecaprenol + UDP-N-acetyl-alpha-D-glucosamine <=> Undecaprenyl-diphospho-N-acetylmuramoyl-(N-acetylglucosamine)-L-alanyl-gamma-D-glutamyl-L-lysyl-D-alanyl-D-alanine + UDP (R05662, EC 2.4.1.227). Catalysed by UDP-N-acetylglucosamine--N-acetylmuramyl-(pentapeptide) pyrophosphoryl-undecaprenol N-acetylglucosamine transferase: murG (GOM96_14790).
  UDP-N-acetylmuramoyl-L-alanyl-D-glutamate => UDP-N-acetylmuramoyl-L-alanyl-gamma-D-glutamyl-meso-2,6-diaminopimelate. ATP + UDP-N-acetylmuramoyl-L-alanyl-D-glutamate + meso-2,6-Diaminoheptanedioate <=> ADP + Orthophosphate + UDP-N-acetylmuramoyl-L-alanyl-gamma-D-glutamyl-meso-2,6-diaminopimelate (R02788, EC 6.3.2.13). Catalysed by UDP-N-acetylmuramoyl-L-alanyl-D-glutamate--2,6-diaminopimelate ligase: GOM96_14765.
  UDP-N-acetylmuramoyl-L-alanyl-gamma-D-glutamyl-meso-2,6-diaminopimelate + D-Alanyl-D-alanine => UDP-N-acetylmuramoyl-L-alanyl-D-glutamyl-6-carboxy-L-lysyl-D-alanyl-D-alanine. ATP + UDP-N-acetylmuramoyl-L-alanyl-gamma-D-glutamyl-meso-2,6-diaminopimelate + D-Alanyl-D-alanine <=> ADP + Orthophosphate + UDP-N-acetylmuramoyl-L-alanyl-D-glutamyl-6-carboxy-L-lysyl-D-alanyl-D-alanine (R04617, EC 6.3.2.10). Catalysed by UDP-N-acetylmuramoyl-tripeptide--D-alanyl-D-alanine ligase: murF.
  UDP-N-acetylmuramoyl-L-alanyl-D-glutamyl-6-carboxy-L-lysyl-D-alanyl-D-alanine + di-trans,poly-cis-Undecaprenyl phosphate => Undecaprenyl-diphospho-N-acetylmuramoyl-L-alanyl-D-glutamyl-meso-2,6-diaminopimeloyl-D-alanyl-D-alanine. UDP-N-acetylmuramoyl-L-alanyl-D-glutamyl-6-carboxy-L-lysyl-D-alanyl-D-alanine + di-trans,poly-cis-Undecaprenyl phosphate <=> UMP + Undecaprenyl-diphospho-N-acetylmuramoyl-L-alanyl-D-glutamyl-meso-2,6-diaminopimeloyl-D-alanyl-D-alanine (R05630, EC 2.7.8.13). Catalysed by phospho-N-acetylmuramoyl-pentapeptide-transferase: GOM96_14775.
  Undecaprenyl-diphospho-N-acetylmuramoyl-L-alanyl-D-glutamyl-meso-2,6-diaminopimeloyl-D-alanyl-D-alanine => Undecaprenyl-diphospho-N-acetylmuramoyl-(N-acetylglucosamine)-L-alanyl-D-glutamyl-meso-2,6-diaminopimeloyl-D-alanyl-D-alanine. Undecaprenyl-diphospho-N-acetylmuramoyl-L-alanyl-D-glutamyl-meso-2,6-diaminopimeloyl-D-alanyl-D-alanine + UDP-N-acetyl-alpha-D-glucosamine <=> Undecaprenyl-diphospho-N-acetylmuramoyl-(N-acetylglucosamine)-L-alanyl-D-glutamyl-meso-2,6-diaminopimeloyl-D-alanyl-D-alanine + UDP (R05032, EC 2.4.1.227). Catalysed by UDP-N-acetylglucosamine--N-acetylmuramyl-(pentapeptide) pyrophosphoryl-undecaprenol N-acetylglucosamine transferase: murG.
  UDP-N-acetyl-3-(1-carboxyvinyl)-D-glucosamine => UDP-N-acetylmuramate. UDP-N-acetylmuramate + NADP+ <=> UDP-N-acetyl-3-(1-carboxyvinyl)-D-glucosamine + NADPH + H+ (R03192, EC 1.3.1.98). Catalysed by UDP-N-acetylmuramate dehydrogenase: murB.
  D-Alanine <=> D-Alanyl-D-alanine. ATP + 2 D-Alanine <=> ADP + Orthophosphate + D-Alanyl-D-alanine (R01150, EC 6.3.2.4). Catalysed by D-alanine-D-alanine ligase: GOM96_14800.
  di-trans,poly-cis-Undecaprenol => di-trans,poly-cis-Undecaprenyl phosphate. ATP + di-trans,poly-cis-Undecaprenol <=> ADP + di-trans,poly-cis-Undecaprenyl phosphate (R05626, EC 2.7.1.66). Catalysed by undecaprenol kinase: GOM96_11585.
  trans,trans-Farnesyl diphosphate => di-trans,poly-cis-Undecaprenyl diphosphate. trans,trans-Farnesyl diphosphate + 8 Isopentenyl diphosphate <=> di-trans,poly-cis-Undecaprenyl diphosphate + 8 Diphosphate (R06447, EC 2.5.1.31). Catalysed by undecaprenyl diphosphate synthase: uppS (GOM96_17690).
  di-trans,poly-cis-Undecaprenyl diphosphate => di-trans,poly-cis-Undecaprenyl phosphate. di-trans,poly-cis-Undecaprenyl diphosphate + H2O <=> di-trans,poly-cis-Undecaprenyl phosphate + Orthophosphate (R05627, EC 3.6.1.27). Catalysed by undecaprenyl-diphosphatase: GOM96_02245.

Other genes on the map
  mtgA (GOM96_11820): monofunctional biosynthetic peptidoglycan transglycosylase [K03814; EC 2.4.99.28]
  GOM96_12690: PBP1A family penicillin-binding protein [K05366; EC 2.4.99.28, 3.4.16.4]
  mrcB (GOM96_06805): penicillin-binding protein 1B [K05365; EC 2.4.99.28, 3.4.16.4]
  mrdA (GOM96_08130): penicillin-binding protein 2 [K05515; EC 3.4.16.4]
  GOM96_14760: penicillin-binding protein 2 [K03587; EC 3.4.16.4]
  GOM96_08110: serine-type D-Ala-D-Ala carboxypeptidase [K07258; EC 3.4.16.4]
  dacB (GOM96_03195): D-alanyl-D-alanine carboxypeptidase/D-alanyl-D-alanine-endopeptidase [K07259; EC 3.4.16.4, 3.4.21.-]

The pathway described above: Peptidoglycan biosynthesis - Stutzerimonas degradans
KEGG pathway sdeg00550
Class: Metabolism > Glycan biosynthesis and metabolism
